L-histidine biosynthesis in Mucuna pruriens

Class: Amino-acid biosynthesis. Proteins placed by automatic annotation (unreviewed entries).

Sub-pathway: L-histidine from 5-phospho-alpha-D-ribose 1-diphosphate
Step 1 of 9: ATP phosphoribosyltransferase (EC 2.4.2.17). Genes: HISN1B (CR513_26049, A0A371GMX4)
  1-(5-phospho-beta-D-ribosyl)-ATP + diphosphate = 5-phospho-alpha-D-ribose 1-diphosphate + ATP [RHEA:18473]
Step 4 of 9: 1-(5-phosphoribosyl)-5-[(5-phosphoribosylamino)methylideneamino]imidazole-4-carboxamide isomerase (EC 5.3.1.16). Genes: HISN3 (CR513_09169, A0A371HVH3)
  1-(5-phospho-beta-D-ribosyl)-5-[(5-phospho-beta-D-ribosylamino)methylideneamino]imidazole-4-carboxamide = 5-[(5-phospho-1-deoxy-D-ribulos-1-ylimino)methylamino]-1-(5-phospho-beta-D-ribosyl)imidazole-4-carboxamide [RHEA:15469]
Step 5 of 9: imidazole glycerol-phosphate synthase (EC 4.3.2.10); glutaminase (EC 3.5.1.2). Genes: HISN4 (CR513_23230, A0A371GVE1)
  5-[(5-phospho-1-deoxy-D-ribulos-1-ylimino)methylamino]-1-(5-phospho-beta-D-ribosyl)imidazole-4-carboxamide + L-glutamine = D-erythro-1-(imidazol-4-yl)glycerol 3-phosphate + 5-amino-1-(5-phospho-beta-D-ribosyl)imidazole-4-carboxamide + L-glutamate + H(+) [RHEA:24793]
  L-glutamine + H2O = L-glutamate + NH4(+) [RHEA:15889]
Step 8 of 9: histidinol-phosphatase (EC 3.1.3.15). Genes: HISN7 (CR513_48537, A0A371F155)
  L-histidinol phosphate + H2O = L-histidinol + phosphate [RHEA:14465]
Step 9 of 9: histidinol dehydrogenase (EC 1.1.1.23). Genes: HISN8 (CR513_19909, A0A371H3R6), HISN8 (CR513_11807, A0A371HNU7)
  L-histidinol + 2 NAD(+) + H2O = L-histidine + 2 NADH + 3 H(+) [RHEA:20641]
